# Valine, leucine and isoleucine degradation - Pseudomonas eucalypticola
KEGG pathway pez00280
Organism: Pseudomonas eucalypticola (Prokaryotes > Bacteria > other Gammaproteobacteria > Pseudomonas)
Genes are placed on KEGG's reference pathway by orthology. The organism may not use every step.
Class: Metabolism > Amino acid metabolism

Leucine degradation, leucine => acetoacetate + acetyl-CoA (module M00036, complete in this genome):
1) L-Leucine <=> 4-Methyl-2-oxopentanoate. L-Leucine + 2-Oxoglutarate <=> 4-Methyl-2-oxopentanoate + L-Glutamate (R01090, EC 2.6.1.42). Catalysed by branched-chain amino acid aminotransferase: HWQ56_15680.
2) 4-Methyl-2-oxopentanoate + Enzyme N6-(lipoyl)lysine => [Dihydrolipoyllysine-residue (2-methylpropanoyl)transferase] S-(3-methylbutanoyl)dihydrolipoyllysine. 4-Methyl-2-oxopentanoate + Thiamin diphosphate <=> 3-Methyl-1-hydroxybutyl-ThPP + CO2 (R07601, EC 1.2.4.4). Catalysed by 2-oxoisovalerate dehydrogenase E1 component subunit alpha: pdhA (HWQ56_04885); 2-oxoisovalerate dehydrogenase E1 component subunit beta: HWQ56_04890. Then: 3-Methyl-1-hydroxybutyl-ThPP + Enzyme N6-(lipoyl)lysine <=> [Dihydrolipoyllysine-residue (2-methylpropanoyl)transferase] S-(3-methylbutanoyl)dihydrolipoyllysine + Thiamin diphosphate (R07602, EC 1.2.4.4). Catalysed by 2-oxoisovalerate dehydrogenase E1 component subunit alpha: pdhA; 2-oxoisovalerate dehydrogenase E1 component subunit beta: HWQ56_04890.
3) [Dihydrolipoyllysine-residue (2-methylpropanoyl)transferase] S-(3-methylbutanoyl)dihydrolipoyllysine => 3-Methylbutanoyl-CoA + Enzyme N6-(dihydrolipoyl)lysine. 3-Methylbutanoyl-CoA + Enzyme N6-(dihydrolipoyl)lysine <=> CoA + [Dihydrolipoyllysine-residue (2-methylpropanoyl)transferase] S-(3-methylbutanoyl)dihydrolipoyllysine (R04097, EC 2.3.1.168). Catalysed by 2-oxoisovalerate dehydrogenase E2 component (dihydrolipoyl transacylase): HWQ56_04895.
4) Enzyme N6-(dihydrolipoyl)lysine => Enzyme N6-(lipoyl)lysine. Enzyme N6-(dihydrolipoyl)lysine + NAD+ <=> Enzyme N6-(lipoyl)lysine + NADH + H+ (R07618, EC 1.8.1.4). Catalysed by dihydrolipoyl dehydrogenase: lpdA (HWQ56_08705).
5) From the product of step 3: 3-Methylbutanoyl-CoA => 3-Methylcrotonyl-CoA. 3-Methylbutanoyl-CoA + FAD <=> 3-Methylcrotonyl-CoA + FADH2 (R04095, EC 1.3.8.4, 1.3.8.7). Catalysed by acyl-CoA dehydrogenase: HWQ56_11020; isovaleryl-CoA dehydrogenase: HWQ56_11000.
6) 3-Methylcrotonyl-CoA => 3-Methylglutaconyl-CoA. ATP + 3-Methylcrotonyl-CoA + HCO3- <=> ADP + Orthophosphate + 3-Methylglutaconyl-CoA (R04138, EC 6.4.1.4). Catalysed by 3-methylcrotonyl-CoA carboxylase alpha subunit: HWQ56_10985; 3-methylcrotonyl-CoA carboxylase beta subunit: HWQ56_10995.
7) 3-Methylglutaconyl-CoA <=> (S)-3-Hydroxy-3-methylglutaryl-CoA. (S)-3-Hydroxy-3-methylglutaryl-CoA <=> 3-Methylglutaconyl-CoA + H2O (R02085, EC 4.2.1.18). Catalysed by methylglutaconyl-CoA hydratase: HWQ56_10990.
8) (S)-3-Hydroxy-3-methylglutaryl-CoA => Acetoacetate. (S)-3-Hydroxy-3-methylglutaryl-CoA <=> Acetyl-CoA + Acetoacetate (R01360, EC 4.1.3.4). Catalysed by hydroxymethylglutaryl-CoA lyase: HWQ56_11005, HWQ56_17900.

Further reactions:
  L-Leucine <=> 4-Methyl-2-oxopentanoate. L-Leucine + H2O + NAD+ <=> 4-Methyl-2-oxopentanoate + Ammonia + NADH + H+ (R01088, EC 1.4.1.9). Catalysed by leucine dehydrogenase: HWQ56_04880.
  3-Methyl-2-oxobutanoic acid + Thiamin diphosphate => 2-Methyl-1-hydroxypropyl-ThPP. 3-Methyl-2-oxobutanoic acid + Thiamin diphosphate <=> 2-Methyl-1-hydroxypropyl-ThPP + CO2 (R07599, EC 1.2.4.4). Catalysed by 2-oxoisovalerate dehydrogenase E1 component subunit alpha: pdhA; 2-oxoisovalerate dehydrogenase E1 component subunit beta: HWQ56_04890.
  2-Methyl-1-hydroxypropyl-ThPP + Enzyme N6-(lipoyl)lysine <=> [Dihydrolipoyllysine-residue (2-methylpropanoyl)transferase] S-(2-methylpropanoyl)dihydrolipoyllysine + Thiamin diphosphate (R07600, EC 1.2.4.4). Catalysed by 2-oxoisovalerate dehydrogenase E1 component subunit alpha: pdhA; 2-oxoisovalerate dehydrogenase E1 component subunit beta: HWQ56_04890.
  (S)-3-Methyl-2-oxopentanoic acid + Thiamin diphosphate => 2-Methyl-1-hydroxybutyl-ThPP. (S)-3-Methyl-2-oxopentanoic acid + Thiamin diphosphate <=> 2-Methyl-1-hydroxybutyl-ThPP + CO2 (R07603, EC 1.2.4.4). Catalysed by 2-oxoisovalerate dehydrogenase E1 component subunit alpha: pdhA; 2-oxoisovalerate dehydrogenase E1 component subunit beta: HWQ56_04890.
  Enzyme N6-(lipoyl)lysine + 2-Methyl-1-hydroxybutyl-ThPP => [Dihydrolipoyllysine-residue (2-methylpropanoyl)transferase] S-(2-methylbutanoyl)dihydrolipoyllysine + Thiamin diphosphate. 2-Methyl-1-hydroxybutyl-ThPP + Enzyme N6-(lipoyl)lysine <=> [Dihydrolipoyllysine-residue (2-methylpropanoyl)transferase] S-(2-methylbutanoyl)dihydrolipoyllysine + Thiamin diphosphate (R07604, EC 1.2.4.4). Catalysed by 2-oxoisovalerate dehydrogenase E1 component subunit alpha: pdhA; 2-oxoisovalerate dehydrogenase E1 component subunit beta: HWQ56_04890.
  [Dihydrolipoyllysine-residue (2-methylpropanoyl)transferase] S-(2-methylbutanoyl)dihydrolipoyllysine => (S)-2-Methylbutanoyl-CoA + Enzyme N6-(dihydrolipoyl)lysine. (S)-2-Methylbutanoyl-CoA + Enzyme N6-(dihydrolipoyl)lysine <=> CoA + [Dihydrolipoyllysine-residue (2-methylpropanoyl)transferase] S-(2-methylbutanoyl)dihydrolipoyllysine (R03174, EC 2.3.1.168). Catalysed by 2-oxoisovalerate dehydrogenase E2 component (dihydrolipoyl transacylase): HWQ56_04895.
  (S)-2-Methylbutanoyl-CoA => 2-Methylbut-2-enoyl-CoA. (S)-2-Methylbutanoyl-CoA + Acceptor <=> 2-Methylbut-2-enoyl-CoA + Reduced acceptor (R03172, EC 1.3.8.1, 1.3.8.7). Catalysed by butyryl-CoA dehydrogenase: HWQ56_16640, HWQ56_18710; acyl-CoA dehydrogenase: HWQ56_11020.
  2-Methylbut-2-enoyl-CoA => (2S,3S)-3-Hydroxy-2-methylbutanoyl-CoA. (2S,3S)-3-Hydroxy-2-methylbutanoyl-CoA <=> 2-Methylbut-2-enoyl-CoA + H2O (R04204, EC 4.2.1.17). Catalysed by enoyl-CoA hydratase: HWQ56_15140, HWQ56_16635; 3-hydroxyacyl-CoA dehydrogenase / enoyl-CoA hydratase / 3-hydroxybutyryl-CoA epimerase / enoyl-CoA isomerase: fadB (HWQ56_10005).
  (2S,3S)-3-Hydroxy-2-methylbutanoyl-CoA <=> 2-Methylacetoacetyl-CoA. (2S,3S)-3-Hydroxy-2-methylbutanoyl-CoA + NAD+ <=> 2-Methylacetoacetyl-CoA + NADH + H+ (R04203, EC 1.1.1.35). Catalysed by 3-hydroxyacyl-CoA dehydrogenase / enoyl-CoA hydratase / 3-hydroxybutyryl-CoA epimerase / enoyl-CoA isomerase: fadB.
  2-Methylacetoacetyl-CoA => Propanoyl-CoA + Acetyl-CoA. Propanoyl-CoA + Acetyl-CoA <=> CoA + 2-Methylacetoacetyl-CoA (R00927, EC 2.3.1.16). Catalysed by acetyl-CoA acyltransferase: fadA (HWQ56_10010), HWQ56_21510.
  Acetyl-CoA <=> Acetoacetyl-CoA. 2 Acetyl-CoA <=> CoA + Acetoacetyl-CoA (R00238, EC 2.3.1.16, 2.3.1.9). Catalysed by acetyl-CoA C-acetyltransferase: HWQ56_03360, HWQ56_15415, HWQ56_16645; acetyl-CoA acyltransferase: fadA, HWQ56_21510.
  [Dihydrolipoyllysine-residue (2-methylpropanoyl)transferase] S-(2-methylpropanoyl)dihydrolipoyllysine => 2-Methylpropanoyl-CoA + Enzyme N6-(dihydrolipoyl)lysine. 2-Methylpropanoyl-CoA + Enzyme N6-(dihydrolipoyl)lysine <=> CoA + [Dihydrolipoyllysine-residue (2-methylpropanoyl)transferase] S-(2-methylpropanoyl)dihydrolipoyllysine (R02662, EC 2.3.1.168). Catalysed by 2-oxoisovalerate dehydrogenase E2 component (dihydrolipoyl transacylase): HWQ56_04895.
  2-Methylpropanoyl-CoA => 2-Methylprop-2-enoyl-CoA. 2-Methylpropanoyl-CoA + Acceptor <=> 2-Methylprop-2-enoyl-CoA + Reduced acceptor (R02661, EC 1.3.8.1, 1.3.8.7). Catalysed by butyryl-CoA dehydrogenase: HWQ56_16640, HWQ56_18710; acyl-CoA dehydrogenase: HWQ56_11020.
  2-Methylprop-2-enoyl-CoA => (S)-3-Hydroxyisobutyryl-CoA. 2-Methylprop-2-enoyl-CoA + H2O <=> (S)-3-Hydroxyisobutyryl-CoA (R04224, EC 4.2.1.17). Catalysed by enoyl-CoA hydratase: HWQ56_15140, HWQ56_16635; 3-hydroxyacyl-CoA dehydrogenase / enoyl-CoA hydratase / 3-hydroxybutyryl-CoA epimerase / enoyl-CoA isomerase: fadB.
  (S)-3-Hydroxyisobutyrate <=> (S)-Methylmalonate semialdehyde. (S)-3-Hydroxyisobutyrate + NAD+ <=> (S)-Methylmalonate semialdehyde + NADH + H+ (R05066, EC 1.1.1.31). Catalysed by 3-hydroxyisobutyrate dehydrogenase: mmsB (HWQ56_04135).
  (S)-Methylmalonate semialdehyde => Methylmalonate. (S)-Methylmalonate semialdehyde + NAD+ + H2O <=> Methylmalonate + NADH + H+ (R03869, EC 1.2.1.3). Catalysed by aldehyde dehydrogenase (NAD+): HWQ56_16920.
  3-Methylcrotonyl-CoA <=> 3-Hydroxyisovaleryl-CoA. 3-Hydroxyisovaleryl-CoA <=> 3-Methylcrotonyl-CoA + H2O (R04137, EC 4.2.1.17). Catalysed by enoyl-CoA hydratase: HWQ56_15140, HWQ56_16635; 3-hydroxyacyl-CoA dehydrogenase / enoyl-CoA hydratase / 3-hydroxybutyryl-CoA epimerase / enoyl-CoA isomerase: fadB.
  Acetoacetate <=> Acetoacetyl-CoA. Succinyl-CoA + Acetoacetate <=> Succinate + Acetoacetyl-CoA (R00410, EC 2.8.3.5). Catalysed by 3-oxoacid CoA-transferase subunit A: HWQ56_20030; 3-oxoacid CoA-transferase subunit B: HWQ56_20025.
  L-Valine <=> 3-Methyl-2-oxobutanoic acid. L-Valine + 2-Oxoglutarate <=> 3-Methyl-2-oxobutanoic acid + L-Glutamate (R01214, EC 2.6.1.42). Catalysed by branched-chain amino acid aminotransferase: HWQ56_15680.
  L-Valine <=> 3-Methyl-2-oxobutanoic acid. L-Valine + H2O + NAD+ <=> 3-Methyl-2-oxobutanoic acid + Ammonia + NADH + H+ (R01434, EC 1.4.1.9). Catalysed by leucine dehydrogenase: HWQ56_04880.
  2-Methyl-3-oxopropanoate => Propanoyl-CoA. 2-Methyl-3-oxopropanoate + CoA + NAD+ <=> Propanoyl-CoA + CO2 + NADH + H+ (R00922, EC 1.2.1.27). Catalysed by malonate-semialdehyde dehydrogenase (acetylating) / methylmalonate-semialdehyde dehydrogenase: HWQ56_03510, HWQ56_04130, HWQ56_18815.
  L-Isoleucine <=> (S)-3-Methyl-2-oxopentanoic acid. L-Isoleucine + 2-Oxoglutarate <=> (S)-3-Methyl-2-oxopentanoic acid + L-Glutamate (R02199, EC 2.6.1.42). Catalysed by branched-chain amino acid aminotransferase: HWQ56_15680.
  L-3-Aminoisobutanoate <=> (S)-Methylmalonate semialdehyde. L-Alanine + (S)-Methylmalonate semialdehyde <=> Pyruvate + L-3-Aminoisobutanoate (R04187, EC 2.6.1.18). Catalysed by beta-alanine--pyruvate transaminase: HWQ56_03505.
  L-3-Aminoisobutanoate <=> (S)-Methylmalonate semialdehyde. L-3-Aminoisobutanoate + 2-Oxoglutarate <=> (S)-Methylmalonate semialdehyde + L-Glutamate (R04188, EC 2.6.1.22). Catalysed by 4-aminobutyrate aminotransferase / (S)-3-amino-2-methylpropionate transaminase / 5-aminovalerate transaminase: gabT (HWQ56_16935).

Modules complete in this genome:
  Leucine degradation, leucine => acetoacetate + acetyl-CoA (M00036)
